Protein glycosylation in Ramphastos sulfuratus

Class: Protein modification. Proteins placed by automatic annotation (unreviewed entries).

Member: alpha-1,3-mannosyl-glycoprotein 2-beta-N-acetylglucosaminyltransferase (EC 2.4.1.101). Genes: Mgat1 (RAMSUL_R14234, A0A852CIH8)
  N(4)-(alpha-D-Man-(1->3)-[alpha-D-Man-(1->3)-[alpha-D-Man-(1->6)]-alpha-D-Man-(1->6)]-beta-D-Man-(1->4)-beta-D-GlcNAc-(1->4)-beta-D-GlcNAc)-L-asparaginyl-[protein] (N-glucan mannose isomer 5A1,2) + UDP-N-acetyl-alpha-D-glucosamine = N(4)-{beta-D-GlcNAc-(1->2)-alpha-D-Man-(1->3)-[alpha-D-Man-(1->3)-[alpha-D-Man-(1->6)]-alpha-D-Man-(1->6)]-beta-D-Man-(1->4)-beta-D-GlcNAc-(1->4)-beta-D-GlcNAc}-L-asparaginyl-[protein] + UDP + H(+) [RHEA:11456]
Member: alpha-1,6-mannosyl-glycoprotein 2-beta-N-acetylglucosaminyltransferase (EC 2.4.1.143). Genes: Mgat2 (RAMSUL_R14365, A0A852BNP8)
  an N(4)-{beta-D-GlcNAc-(1->2)-alpha-D-Man-(1->3)-[alpha-D-Man-(1->6)]-beta-D-Man-(1->4)-beta-D-GlcNAc-(1->4)-beta-D-GlcNAc}-L-asparaginyl-[protein] + UDP-N-acetyl-alpha-D-glucosamine = N(4)-{beta-D-GlcNAc-(1->2)-alpha-D-Man-(1->3)-[beta-D-GlcNAc-(1->2)-alpha-D-Man-(1->6)]-beta-D-Man-(1->4)-beta-D-GlcNAc-(1->4)-beta-D-GlcNAc}-L-asparaginyl-[protein] + UDP + H(+) [RHEA:12941]
Member: UDP-N-acetylglucosamine--dolichyl-phosphate N-acetylglucosaminephosphotransferase (EC 2.7.8.15). Genes: Dpagt1 (RAMSUL_R11447, A0A852BQV9)
  a di-trans,poly-cis-dolichyl phosphate + UDP-N-acetyl-alpha-D-glucosamine = an N-acetyl-alpha-D-glucosaminyl-diphospho-di-trans,poly-cis-dolichol + UMP [RHEA:13289]
Member: dolichyldiphosphatase (EC 3.6.1.43). Genes: Dolpp1 (RAMSUL_R09033, A0A852C895)
  a di-trans,poly-cis-dolichyl diphosphate + H2O = a di-trans,poly-cis-dolichyl phosphate + phosphate + H(+) [RHEA:14385]
Member: N-acetylgalactosaminide beta-1,3-galactosyltransferase (EC 2.4.1.122). Genes: C1galt1 (RAMSUL_R03666, A0A852C6L7), C1galt1a (RAMSUL_R12430, A0A852CC47)
  an N-acetyl-alpha-D-galactosaminyl derivative + UDP-alpha-D-galactose = a beta-D-galactosyl-(1->3)-N-acetyl-alpha-D-galactosaminyl derivative + UDP + H(+) [RHEA:15621]
Member: alpha-1,6-mannosyl-glycoprotein 6-beta-N-acetylglucosaminyltransferase (EC 2.4.1.155). Genes: Mgat5 (RAMSUL_R07901, A0A852BMX6), Mgat5b (RAMSUL_R08057, A0A852BZD5)
  N(4)-{beta-D-GlcNAc-(1->2)-[beta-D-GlcNAc-(1->4)]-alpha-D-Man-(1->3)-[beta-D-GlcNAc-(1->2)-alpha-D-Man-(1->6)]-beta-D-Man-(1->4)-beta-D-GlcNAc-(1->4)-beta-D-GlcNAc}-L-asparaginyl-[protein] + UDP-N-acetyl-alpha-D-glucosamine = N(4)-{beta-D-GlcNAc-(1->2)-[beta-D-GlcNAc-(1->4)]-alpha-D-Man-(1->3)-[beta-D-GlcNAc-(1->2)-[beta-D-GlcNAc-(1->6)]-alpha-D-Man-(1->6)]-beta-D-Man-(1->4)-beta-D-GlcNAc-(1->4)-beta-D-GlcNAc}-L-asparaginyl-[protein] + UDP + H(+) [RHEA:16921]
Member: dolichyl-phosphate-mannose--protein mannosyltransferase (EC 2.4.1.109). Genes: Pomt1 (RAMSUL_R07237, A0A852CCF5)
  a di-trans,poly-cis-dolichyl beta-D-mannosyl phosphate + L-seryl-[protein] = 3-O-(alpha-D-mannosyl)-L-seryl-[protein] + a di-trans,poly-cis-dolichyl phosphate + H(+) [RHEA:17377]
  a di-trans,poly-cis-dolichyl beta-D-mannosyl phosphate + L-threonyl-[protein] = 3-O-(alpha-D-mannosyl)-L-threonyl-[protein] + a di-trans,poly-cis-dolichyl phosphate + H(+) [RHEA:53396]
Member: N-acetyllactosamine synthase (EC 2.4.1.90). Genes: B4galt1 (RAMSUL_R05470, A0A852CJG0), B4galt2 (RAMSUL_R07507, A0A852CPV5)
  N-acetyl-D-glucosamine + UDP-alpha-D-galactose = beta-D-galactosyl-(1->4)-N-acetyl-D-glucosamine + UDP + H(+) [RHEA:17745]
Member: dolichyl-phosphate beta-D-mannosyltransferase (EC 2.4.1.83). Genes: Dpm1 (RAMSUL_R05699, A0A852C693)
  a di-trans,poly-cis-dolichyl phosphate + GDP-alpha-D-mannose = a di-trans,poly-cis-dolichyl beta-D-mannosyl phosphate + GDP [RHEA:21184]
Member: dolichyl-diphosphooligosaccharide--protein glycotransferase (EC 2.4.99.18). Genes: Stt3a_0 (RAMSUL_R10730, A0A852CCW5), Stt3a_1 (RAMSUL_R00714, A0A852CL68), Stt3b (RAMSUL_R03615, A0A852CNR4)
  a di-trans,poly-cis-dolichyl diphosphooligosaccharide + L-asparaginyl-[protein] = N(4)-(oligosaccharide-(1->4)-N-acetyl-beta-D-glucosaminyl-(1->4)-N-acetyl-beta-D-glucosaminyl)-L-asparaginyl-[protein] + a di-trans,poly-cis-dolichyl diphosphate + H(+) [RHEA:22980]
Member: galactosylgalactosylxylosylprotein 3-beta-glucuronosyltransferase (EC 2.4.1.135). Genes: B3gat1_0 (RAMSUL_R11952, A0A852BXU3), B3gat1_1 (RAMSUL_R04923, A0A852CDB2), B3gat2 (RAMSUL_R04857, A0A852CH21)
  3-O-(beta-D-galactosyl-(1->3)-beta-D-galactosyl-(1->4)-beta-D-xylosyl)-L-seryl-[protein] + UDP-alpha-D-glucuronate = 3-O-(beta-D-GlcA-(1->3)-beta-D-Gal-(1->3)-beta-D-Gal-(1->4)-beta-D-Xyl)-L-seryl-[protein] + UDP + H(+) [RHEA:24168]
Member: GDP-Man:Man2GlcNAc2-PP-dolichol alpha-1,6-mannosyltransferase (EC 2.4.1.257); GDP-Man:Man1GlcNAc2-PP-dolichol alpha-1,3-mannosyltransferase (EC 2.4.1.132). Genes: Alg2 (RAMSUL_R00996, A0A852BTD4)
  an alpha-D-Man-(1->3)-beta-D-Man-(1->4)-beta-D-GlcNAc-(1->4)-alpha-D-GlcNAc-diphospho-di-trans,poly-cis-dolichol + GDP-alpha-D-mannose = an alpha-D-Man-(1->3)-[alpha-D-Man-(1->6)]-beta-D-Man-(1->4)-beta-D-GlcNAc-(1->4)-alpha-D-GlcNAc-diphospho-di-trans,poly-cis-dolichol + GDP + H(+) [RHEA:29519]
  a beta-D-Man-(1->4)-beta-D-GlcNAc-(1->4)-alpha-D-GlcNAc-diphospho-di-trans,poly-cis-dolichol + GDP-alpha-D-mannose = an alpha-D-Man-(1->3)-beta-D-Man-(1->4)-beta-D-GlcNAc-(1->4)-alpha-D-GlcNAc-diphospho-di-trans,poly-cis-dolichol + GDP + H(+) [RHEA:29515]
  an alpha-D-Man-(1->6)-beta-D-Man-(1->4)-beta-D-GlcNAc-(1->4)-alpha-D-GlcNAc-diphospho-di-trans,poly-cis-dolichol + GDP-alpha-D-mannose = an alpha-D-Man-(1->3)-[alpha-D-Man-(1->6)]-beta-D-Man-(1->4)-beta-D-GlcNAc-(1->4)-alpha-D-GlcNAc-diphospho-di-trans,poly-cis-dolichol + GDP + H(+) [RHEA:79027]
  a beta-D-Man-(1->4)-beta-D-GlcNAc-(1->4)-alpha-D-GlcNAc-diphospho-di-trans,poly-cis-dolichol + GDP-alpha-D-mannose = an alpha-D-Man-(1->6)-beta-D-Man-(1->4)-beta-D-GlcNAc-(1->4)-alpha-D-GlcNAc-diphospho-di-trans,poly-cis-dolichol + GDP + H(+) [RHEA:79023]
Member: GDP-Man:Man3GlcNAc2-PP-dolichol alpha-1,2-mannosyltransferase (EC 2.4.1.131). Genes: Alg11 (RAMSUL_R06862, A0A852CQC1)
  an alpha-D-Man-(1->3)-[alpha-D-Man-(1->6)]-beta-D-Man-(1->4)-beta-D-GlcNAc-(1->4)-alpha-D-GlcNAc-diphospho-di-trans,poly-cis-dolichol + 2 GDP-alpha-D-mannose = an alpha-D-Man-(1->2)-alpha-D-Man-(1->2)-alpha-D-Man-(1->3)-[alpha-D-Man-(1->6)]-beta-D-Man-(1->4)-beta-D-GlcNAc-(1->4)-alpha-D-GlcNAc-diphospho-di-trans,poly-cis-dolichol + 2 GDP + 2 H(+) [RHEA:29523]
Member: dolichyl-P-Man:Man5GlcNAc2-PP-dolichol alpha-1,3-mannosyltransferase (EC 2.4.1.258). Genes: Alg3 (RAMSUL_R00078, A0A852CAC7)
  an alpha-D-Man-(1->2)-alpha-D-Man-(1->2)-alpha-D-Man-(1->3)-[alpha-D-Man-(1->6)]-beta-D-Man-(1->4)-beta-D-GlcNAc-(1->4)-alpha-D-GlcNAc-diphospho-di-trans,poly-cis-dolichol + a di-trans,poly-cis-dolichyl beta-D-mannosyl phosphate = an alpha-D-Man-(1->2)-alpha-D-Man-(1->2)-alpha-D-Man-(1->3)-[alpha-D-Man-(1->3)-alpha-D-Man-(1->6)]-beta-D-Man-(1->4)-beta-D-GlcNAc-(1->4)-alpha-D-GlcNAc-diphospho-di-trans,poly-cis-dolichol + a di-trans,poly-cis-dolichyl phosphate + H(+) [RHEA:29527]
Member: dolichyl-P-Man:Man7GlcNAc2-PP-dolichol alpha-1,6-mannosyltransferase (EC 2.4.1.260). Genes: Alg12 (RAMSUL_R06248, A0A852C9P6)
  an alpha-D-Man-(1->2)-alpha-D-Man-(1->2)-alpha-D-Man-(1->3)-[alpha-D-Man-(1->2)-alpha-D-Man-(1->3)-alpha-D-Man-(1->6)]-beta-D-Man-(1->4)-beta-D-GlcNAc-(1->4)-alpha-D-GlcNAc-diphospho-di-trans,poly-cis-dolichol + a di-trans,poly-cis-dolichyl beta-D-mannosyl phosphate = an alpha-D-Man-(1->2)-alpha-D-Man-(1->2)-alpha-D-Man-(1->3)-[alpha-D-Man-(1->2)-alpha-D-Man-(1->3)-[alpha-D-Man-(1->6)]-alpha-D-Man-(1->6)]-beta-D-Man-(1->4)-beta-D-GlcNAc-(1->4)-alpha-D-GlcNAc-diphospho-di-trans,poly-cis-dolichol + a di-trans,poly-cis-dolichyl phosphate + H(+) [RHEA:29535]
Member: glucosylceramide beta-1,4-galactosyltransferase (EC 2.4.1.274). Genes: B4galt6 (RAMSUL_R07915, A0A852BPU5), B4galt5 (RAMSUL_R05698, A0A852C4W5)
  a beta-D-glucosyl-(1<->1')-N-acylsphing-4-enine + UDP-alpha-D-galactose = a beta-D-Gal-(1->4)-beta-D-Glc-(1<->1)-Cer(d18:1(4E)) + UDP + H(+) [RHEA:31495]
Member: protein O-mannose beta-1,4-N-acetylglucosaminyltransferase (EC 2.4.1.312). Genes: Pomgnt2 (RAMSUL_R02832, A0A852CRL8)
  3-O-(alpha-D-mannosyl)-L-threonyl-[protein] + UDP-N-acetyl-alpha-D-glucosamine = 3-O-(N-acetyl-beta-D-glucosaminyl-(1->4)-alpha-D-mannosyl)-L-threonyl-[protein] + UDP + H(+) [RHEA:37663]
Member. Genes: B4gat1 (RAMSUL_R01345, A0A852CFV7)
  3-O-[beta-D-Xyl-(1->4)-Rib-ol-P-Rib-ol-P-3-beta-D-GalNAc-(1->3)-beta-D-GlcNAc-(1->4)-(O-6-P-alpha-D-Man)]-Thr-[protein] + UDP-alpha-D-glucuronate = 3-O-[beta-D-GlcA-(1->3)-beta-D-Xyl-(1->4)-Rib-ol-P-Rib-ol-P-3-beta-D-GalNAc-(1->3)-beta-D-GlcNAc-(1->4)-(O-6-P-alpha-D-Man)]-Thr-[protein] + UDP + H(+) [RHEA:46860]
Member: polypeptide N-acetylgalactosaminyltransferase (EC 2.4.1.41). Genes: Galnt7 (RAMSUL_R12124, A0A852BQ82), Galnt2 (RAMSUL_R06123, A0A852BRG8), Galnt11 (RAMSUL_R10605, A0A852BUN3), Galnt16 (RAMSUL_R06507, A0A852BZ96), Galnt10 (RAMSUL_R01696, A0A852CEM3)
  L-threonyl-[protein] + UDP-N-acetyl-alpha-D-galactosamine = a 3-O-[N-acetyl-alpha-D-galactosaminyl]-L-threonyl-[protein] + UDP + H(+) [RHEA:52424]
  L-seryl-[protein] + UDP-N-acetyl-alpha-D-galactosamine = a 3-O-[N-acetyl-alpha-D-galactosaminyl]-L-seryl-[protein] + UDP + H(+) [RHEA:23956]
Member: ditrans,polycis-polyprenyl diphosphate synthase [(2E,6E)-farnesyl diphosphate specific] (EC 2.5.1.87). Genes: Nus1 (RAMSUL_R11977, A0A852BRK0)
  n isopentenyl diphosphate + (2E,6E)-farnesyl diphosphate = a di-trans,poly-cis-polyprenyl diphosphate + n diphosphate [RHEA:53008]
Member. Genes: Pomgnt1 (RAMSUL_R06856, A0A852BVL9)
  3-O-(alpha-D-mannosyl)-L-threonyl-[protein] + UDP-N-acetyl-alpha-D-glucosamine = 3-O-(N-acetyl-beta-D-glucosaminyl-(1->2)-alpha-D-mannosyl)-L-threonyl-[protein] + UDP + H(+) [RHEA:54128]
Member. Genes: Fut7 (RAMSUL_R01740, A0A852C8M4)
  an N-acetyl-alpha-neuraminyl-(2->3)-beta-D-galactosyl-(1->4)-N-acetyl-beta-D-glucosaminyl derivative + GDP-beta-L-fucose = an alpha-Neu5Ac-(2->3)-beta-D-Gal-(1->4)-[alpha-L-Fuc-(1->3)]-beta-D-GlcNAc derivative + GDP + H(+) [RHEA:56076]
Member: 4-galactosyl-N-acetylglucosaminide 3-alpha-L-fucosyltransferase (EC 2.4.1.152). Genes: Fut9 (RAMSUL_R14261, A0A852BUW1)
  an N-acetyl-alpha-neuraminyl-(2->3)-beta-D-galactosyl-(1->4)-N-acetyl-beta-D-glucosaminyl derivative + GDP-beta-L-fucose = an alpha-Neu5Ac-(2->3)-beta-D-Gal-(1->4)-[alpha-L-Fuc-(1->3)]-beta-D-GlcNAc derivative + GDP + H(+) [RHEA:56076]
  a beta-D-galactosyl-(1->4)-N-acetyl-beta-D-glucosaminyl derivative + GDP-beta-L-fucose = a beta-D-galactosyl-(1->4)-[alpha-L-fucosyl-(1->3)]-N-acetyl-beta-D-glucosaminyl derivative + GDP + H(+) [RHEA:14257]
  a neolactoside nLc4Cer + GDP-beta-L-fucose = a neolactoside III(3)-alpha-Fuc-nLc4Cer + GDP + H(+) [RHEA:48376]
  an alpha-Neu5Ac-(2->3)-beta-D-Gal-(1->4)-beta-D-GlcNAc-(1->3)-beta-D-Gal-(1->4)-beta-D-GlcNAc derivative + GDP-beta-L-fucose = an alpha-Neu5Ac-(2->3)-beta-D-Gal-(1->4)-beta-D-GlcNAc-(1->3)-beta-D-Gal-(1->4)-[alpha-L-Fuc-(1->3)]-beta-D-GlcNAc derivative + GDP + H(+) [RHEA:68044]
  beta-D-Gal-(1->4)-beta-D-GlcNAc-(1->3)-beta-D-Gal-(1->4)-D-Glc + GDP-beta-L-fucose = beta-D-Gal-(1->4)-[alpha-L-Fuc-(1->3)]-beta-D-GlcNAc-(1->3)-beta-D-Gal-(1->4)-D-Glc + GDP + H(+) [RHEA:77187]
  an alpha-L-Fuc-(1->2)-beta-D-Gal-(1->4)-beta-D-GlcNAc derivative + GDP-beta-L-fucose = an alpha-L-Fuc-(1->2)-beta-D-Gal-(1->4)-[alpha-L-Fuc-(1->3)]-beta-D-GlcNAc derivative + GDP + H(+) [RHEA:77191]
  alpha-N-glycoloylneuraminosyl-(2->3)-beta-D-galactosyl-(1->4)-N-acetyl-beta-D-glucosaminyl-(1->3)-beta-D-galactosyl-(1->4)-N-acetyl-beta-D-glucosaminyl-(1->3)-beta-D-galactosyl-(1->4)-beta-D-glucosyl-(1<->1')-ceramide + GDP-beta-L-fucose = alpha-N-glycoloylneuraminosyl-(2->3)-beta-D-galactosyl-(1->4)-N-acetyl-beta-D-glucosaminyl-(1->3)-beta-D-galactosyl-(1->4)-[alpha-L-fucosyl-(1->3)]-N-acetyl-beta-D-glucosaminyl-(1->3)-beta-D-galactosyl-(1->4)-beta-D-glucosyl-(1<->1')-ceramide + GDP + H(+) [RHEA:48388]
  alpha-D-galactosyl-(1->3)-beta-D-galactosyl-(1->4)-N-acetyl-beta-D-glucosaminyl-(1->3)-beta-D-galactosyl-(1->4)-beta-D-glucosyl-(1<->1')-ceramide + GDP-beta-L-fucose = a neolactoside IV(3)-alpha-Gal,III(3)-alpha-Fuc-nLc4Cer + GDP + H(+) [RHEA:48380]
Member: 4-galactosyl-N-acetylglucosaminide 3-alpha-L-fucosyltransferase (EC 2.4.1.152); 3-galactosyl-N-acetylglucosaminide 4-alpha-L-fucosyltransferase (EC 2.4.1.65). Genes: Fut3 (RAMSUL_R04695, A0A852CGN0)
  an N-acetyl-alpha-neuraminyl-(2->3)-beta-D-galactosyl-(1->4)-N-acetyl-beta-D-glucosaminyl derivative + GDP-beta-L-fucose = an alpha-Neu5Ac-(2->3)-beta-D-Gal-(1->4)-[alpha-L-Fuc-(1->3)]-beta-D-GlcNAc derivative + GDP + H(+) [RHEA:56076]
  a beta-D-galactosyl-(1->4)-N-acetyl-beta-D-glucosaminyl derivative + GDP-beta-L-fucose = a beta-D-galactosyl-(1->4)-[alpha-L-fucosyl-(1->3)]-N-acetyl-beta-D-glucosaminyl derivative + GDP + H(+) [RHEA:14257]
  an alpha-Neu5Ac-(2->3)-beta-D-Gal-(1->4)-beta-D-GlcNAc-(1->3)-beta-D-Gal-(1->4)-[alpha-L-Fuc-(1->3)]-beta-D-GlcNAc derivative + GDP-beta-L-fucose = an alpha-Neu5Ac-(2->3)-beta-D-Gal-(1->4)-[alpha-L-Fuc-(1->3)]-beta-D-GlcNAc-(1->3)-beta-D-Gal-(1->4)-[alpha-L-Fuc-(1->3)]-beta-D-GlcNAc derivative + GDP + H(+) [RHEA:52864]
  beta-D-galactosyl-(1->4)-N-acetyl-D-glucosamine + GDP-beta-L-fucose = beta-D-galactosyl-(1->4)-[alpha-L-fucosyl-(1->3)]-N-acetyl-D-glucosamine + GDP + H(+) [RHEA:62824]
  a beta-D-galactosyl-(1->3)-N-acetyl-beta-D-glucosaminyl derivative + GDP-beta-L-fucose = a beta-D-galactosyl-(1->3)-[alpha-L-fucosyl-(1->4)]-N-acetyl-beta-D-glucosaminyl derivative + GDP + H(+) [RHEA:23628]
  an alpha-Neu5Ac-(2->3)-beta-D-Gal-(1->3)-D-GlcNAc derivative + GDP-beta-L-fucose = an alpha-Neu5Ac-(2->3)-beta-D-Gal-(1->3)-[alpha-L-Fuc-(1->4)]-beta-D-GlcNAc derivative + GDP + H(+) [RHEA:62904]
Member: 4-galactosyl-N-acetylglucosaminide 3-alpha-L-fucosyltransferase (EC 2.4.1.152). Genes: Fut4 (RAMSUL_R06398, A0A852C6Q8)
  an N-acetyl-alpha-neuraminyl-(2->3)-beta-D-galactosyl-(1->4)-N-acetyl-beta-D-glucosaminyl derivative + GDP-beta-L-fucose = an alpha-Neu5Ac-(2->3)-beta-D-Gal-(1->4)-[alpha-L-Fuc-(1->3)]-beta-D-GlcNAc derivative + GDP + H(+) [RHEA:56076]
  a beta-D-galactosyl-(1->4)-N-acetyl-beta-D-glucosaminyl derivative + GDP-beta-L-fucose = a beta-D-galactosyl-(1->4)-[alpha-L-fucosyl-(1->3)]-N-acetyl-beta-D-glucosaminyl derivative + GDP + H(+) [RHEA:14257]
  an alpha-Neu5Ac-(2->3)-beta-D-Gal-(1->4)-beta-D-GlcNAc-(1->3)-beta-D-Gal-(1->4)-beta-D-GlcNAc derivative + GDP-beta-L-fucose = an alpha-Neu5Ac-(2->3)-beta-D-Gal-(1->4)-beta-D-GlcNAc-(1->3)-beta-D-Gal-(1->4)-[alpha-L-Fuc-(1->3)]-beta-D-GlcNAc derivative + GDP + H(+) [RHEA:68044]
  an alpha-Neu5Ac-(2->3)-beta-D-Gal-(1->4)-beta-D-GlcNAc6S derivative + GDP-beta-L-fucose = an alpha-Neu5Ac-(2->3)-beta-D-Gal-(1->4)-[alpha-L-Fuc-(1->3)]-beta-D-GlcNAc6S derivative + GDP + H(+) [RHEA:62004]
Member. Genes: Uggt1_1 (RAMSUL_R06305, A0A852C2F4)
  N(4)-(alpha-D-Man-(1->2)-alpha-D-Man-(1->2)-alpha-D-Man-(1->3)-[alpha-D-Man-(1->2)-alpha-D-Man-(1->3)-[alpha-D-Man-(1->2)-alpha-D-Man-(1->6)]-alpha-D-Man-(1->6)]-beta-D-Man-(1->4)-beta-D-GlcNAc-(1->4)-beta-D-GlcNAc)-L-asparaginyl-[protein] (N-glucan mannose isomer 9A1,2,3B1,2,3) + UDP-alpha-D-glucose = N(4)-(alpha-D-Glc-(1->3)-alpha-D-Man-(1->2)-alpha-D-Man-(1->2)-alpha-D-Man-(1->3)-[alpha-D-Man-(1->2)-alpha-D-Man-(1->3)-[alpha-D-Man-(1->2)-alpha-D-Man-(1->6)]-alpha-D-Man-(1->6)]-beta-D-Man-(1->4)-beta-D-GlcNAc-(1->4)-beta-D-GlcNAc)-L-asparaginyl-[protein] + UDP + H(+) [RHEA:61304]
Member: peptide-O-fucosyltransferase (EC 2.4.1.221). Genes: Fut11 (RAMSUL_R10055, A0A852CPK1)
  L-seryl-[protein] + GDP-beta-L-fucose = 3-O-(alpha-L-fucosyl)-L-seryl-[protein] + GDP + H(+) [RHEA:63644]
  L-threonyl-[protein] + GDP-beta-L-fucose = 3-O-(alpha-L-fucosyl)-L-threonyl-[protein] + GDP + H(+) [RHEA:70491]
Member: peptide-O-fucosyltransferase (EC 2.4.1.221). Genes: Pofut1 (RAMSUL_R00086, A0A852CPG5)
  L-threonyl-[protein] + GDP-beta-L-fucose = 3-O-(alpha-L-fucosyl)-L-threonyl-[protein] + GDP + H(+) [RHEA:70491]
  L-seryl-[protein] + GDP-beta-L-fucose = 3-O-(alpha-L-fucosyl)-L-seryl-[protein] + GDP + H(+) [RHEA:63644]
Other members. Genes: Galnt18 (RAMSUL_R04118, A0A852BSS6), Dpm3 (RAMSUL_R14291, A0A852BY75), Rpn1 (RAMSUL_R01493, A0A852BYN0), Ostc (RAMSUL_R09687, A0A852C1I0), Galnt1 (RAMSUL_R07767, A0A852C1Q4), Ddost_0 (RAMSUL_R08791, A0A852C1S4), Ddost_1 (RAMSUL_R14782, A0A852C2B4), Galnt5 (RAMSUL_R09286, A0A852C785), Ext1c (RAMSUL_R07231, A0A852C8A5), Tmtc3 (RAMSUL_R01150, A0A852C994), Dpm2 (RAMSUL_R10141, A0A852C9R0), Dad1 (RAMSUL_R12573, A0A852C9V8), Ogt (RAMSUL_R12317, A0A852CBJ2), Galnt9 (RAMSUL_R13678, A0A852CBM3), Galnt8 (RAMSUL_R14432, A0A852CDW6), Tusc3 (RAMSUL_R10943, A0A852CEX6), Magt1 (RAMSUL_R13298, A0A852CGB3), Pomt2 (RAMSUL_R08817, A0A852CJ31), B4galt3_1 (RAMSUL_R01311, A0A852CJP1), Ext1 (RAMSUL_R12520, A0A852CK18), B4galt4 (RAMSUL_R14070, A0A852CKI2), Rpn2 (RAMSUL_R10037, A0A852CLC8), Alg9 (RAMSUL_R00444, A0A852CN66), Galnt4 (RAMSUL_R14156, A0A852CQ38)
